MapMan bin: Amino acid metabolism > degradation > methionine > methionine gamma-lyase
Species: Oryza sativa ssp. japonica
Database: MapMan bin assignment (PLAZA 5.0)
Identifier: 4.2.9.1
Parent bin: Amino acid metabolism > degradation > methionine

Genes assigned to this bin (1):
- LOC4349123 (methionine gamma-lyase)
